Organism: Burkholderia pseudomallei 1026b. Proteins placed by automatic annotation (unreviewed entries).

Member: anhydro-N-acetylmuramic acid kinase (EC 2.7.1.170). Genes: anmK (BP1026B_I0406, A0A0H3HLW1)
  1,6-anhydro-N-acetyl-beta-muramate + ATP + H2O = N-acetyl-D-muramate 6-phosphate + ADP + H(+) [RHEA:24952]

Pathway: 1,6-anhydro-N-acetylmuramate degradation (amino-sugar metabolism) in Burkholderia pseudomallei 1026b.
